Organism: Streptomyces phaeolivaceus. Proteins placed by automatic annotation (unreviewed entries).

Sub-pathway: dimethylallyl diphosphate from (2E)-4-hydroxy-3-methylbutenyl diphosphate
Step 1 of 1: 4-hydroxy-3-methylbut-2-enyl diphosphate reductase (EC 1.17.7.4). Genes: ispH (F9278_32495, A0A5P8KAN2)
  isopentenyl diphosphate + 2 oxidized [2Fe-2S]-[ferredoxin] + H2O = (2E)-4-hydroxy-3-methylbut-2-enyl diphosphate + 2 reduced [2Fe-2S]-[ferredoxin] + 2 H(+) [RHEA:24488]
  dimethylallyl diphosphate + 2 oxidized [2Fe-2S]-[ferredoxin] + H2O = (2E)-4-hydroxy-3-methylbut-2-enyl diphosphate + 2 reduced [2Fe-2S]-[ferredoxin] + 2 H(+) [RHEA:24825]

Sub-pathway: dimethylallyl diphosphate from isopentenyl diphosphate
Step 1 of 1: isopentenyl-diphosphate Delta-isomerase (EC 5.3.3.2). Genes: idi (F9278_40725, A0A5P8KEM2)
  isopentenyl diphosphate = dimethylallyl diphosphate [RHEA:23284]

Pathway: dimethylallyl diphosphate biosynthesis (isoprenoid biosynthesis) in Streptomyces phaeolivaceus.
